Amino sugar and nucleotide sugar metabolism - Nitrosomonas stercoris
KEGG pathway nst00520
Organism: Nitrosomonas stercoris (Prokaryotes > Bacteria > Betaproteobacteria > Nitrosomonas)
The steps and any description are KEGG's general ones. This genome's genes are matched to them by orthology.
Class: Metabolism > Glycan biosynthesis and metabolism

UDP-MurNAc biosynthesis, Fru-6P => UDP-MurNAc (module M00995, complete in this genome)
1) D-Fructose 6-phosphate => D-Glucosamine 6-phosphate. L-Glutamine + D-Fructose 6-phosphate <=> L-Glutamate + D-Glucosamine 6-phosphate (R00768, EC 2.6.1.16). Catalysed by glutamine---fructose-6-phosphate transaminase (isomerizing): Nstercoris_00887.
2) D-Glucosamine 6-phosphate <=> alpha-D-Glucosamine 1-phosphate. alpha-D-Glucosamine 1-phosphate <=> D-Glucosamine 6-phosphate (R02060, EC 5.4.2.10). Catalysed by phosphoglucosamine mutase: Nstercoris_00019, Nstercoris_01596.
3) alpha-D-Glucosamine 1-phosphate => N-Acetyl-alpha-D-glucosamine 1-phosphate. Acetyl-CoA + alpha-D-Glucosamine 1-phosphate <=> CoA + N-Acetyl-alpha-D-glucosamine 1-phosphate (R05332, EC 2.3.1.157). Catalysed by bifunctional UDP-N-acetylglucosamine pyrophosphorylase / glucosamine-1-phosphate N-acetyltransferase: Nstercoris_00888.
4) N-Acetyl-alpha-D-glucosamine 1-phosphate => UDP-N-acetyl-alpha-D-glucosamine. UTP + N-Acetyl-alpha-D-glucosamine 1-phosphate <=> Diphosphate + UDP-N-acetyl-alpha-D-glucosamine (R00416, EC 2.7.7.23). Catalysed by bifunctional UDP-N-acetylglucosamine pyrophosphorylase / glucosamine-1-phosphate N-acetyltransferase: Nstercoris_00888.
5) UDP-N-acetyl-alpha-D-glucosamine => UDP-N-acetyl-3-(1-carboxyvinyl)-D-glucosamine. Phosphoenolpyruvate + UDP-N-acetyl-alpha-D-glucosamine <=> UDP-N-acetyl-3-(1-carboxyvinyl)-D-glucosamine + Orthophosphate (R00660, EC 2.5.1.7). Catalysed by UDP-N-acetylglucosamine 1-carboxyvinyltransferase: Nstercoris_02079.
6) UDP-N-acetyl-3-(1-carboxyvinyl)-D-glucosamine => UDP-N-acetylmuramate. UDP-N-acetylmuramate + NAD+ <=> UDP-N-acetyl-3-(1-carboxyvinyl)-D-glucosamine + NADH + H+ (R03191, EC 1.3.1.98). Catalysed by UDP-N-acetylmuramate dehydrogenase: Nstercoris_00722. Alternatively: UDP-N-acetylmuramate + NADP+ <=> UDP-N-acetyl-3-(1-carboxyvinyl)-D-glucosamine + NADPH + H+ (R03192, EC 1.3.1.98). Catalysed by UDP-N-acetylmuramate dehydrogenase: Nstercoris_00722.

UDP-MurNAc biosynthesis, anhMurNAc => UDP-MurNAc (module M00996, complete in this genome)
1) 1,6-Anhydro-N-acetyl-beta-muramate => N-Acetylmuramic acid 6-phosphate. ATP + 1,6-Anhydro-N-acetyl-beta-muramate + H2O <=> ADP + N-Acetylmuramic acid 6-phosphate (R12755, EC 2.7.1.170). Catalysed by anhydro-N-acetylmuramic acid kinase: Nstercoris_01523.
2) N-Acetylmuramic acid 6-phosphate => N-Acetylmuramate. N-Acetylmuramic acid 6-phosphate + H2O <=> N-Acetylmuramate + Orthophosphate (R11785, EC 3.1.3.105). Catalysed by N-acetyl-D-muramate 6-phosphate phosphatase: Nstercoris_00737.
3) N-Acetylmuramate => N-Acetylmuramic acid alpha-1-phosphate. N-Acetylmuramate + ATP <=> N-Acetylmuramic acid alpha-1-phosphate + ADP (R11024, EC 2.7.1.221). Catalysed by N-acetylmuramate 1-kinase: Nstercoris_00989.
4) N-Acetylmuramic acid alpha-1-phosphate => UDP-N-acetylmuramate. N-Acetylmuramic acid alpha-1-phosphate + UTP <=> UDP-N-acetylmuramate + Diphosphate (R11025, EC 2.7.7.99). Catalysed by N-acetyl-alpha-D-muramate 1-phosphate uridylyltransferase: Nstercoris_00988.

UDP-Glc biosynthesis, Glc => UDP-Glc (module M00549, complete in this genome)
1) alpha-D-Glucose => alpha-D-Glucose 6-phosphate. ATP + alpha-D-Glucose <=> ADP + alpha-D-Glucose 6-phosphate (R01786, EC 2.7.1.2). Catalysed by glucokinase: Nstercoris_01198.
2) alpha-D-Glucose 6-phosphate <=> D-Glucose 1-phosphate. D-Glucose 1-phosphate <=> alpha-D-Glucose 6-phosphate (R00959, EC 5.4.2.2). Catalysed by phosphomannomutase / phosphoglucomutase: Nstercoris_00242.
3) D-Glucose 1-phosphate <=> UDP-glucose. UTP + D-Glucose 1-phosphate <=> Diphosphate + UDP-glucose (R00289, EC 2.7.7.9). Catalysed by UTP--glucose-1-phosphate uridylyltransferase: Nstercoris_00363.

GDP-Man biosynthesis, Fru-6P => GDP-Man (module M01000, complete in this genome)
1) D-Fructose 6-phosphate <=> D-Mannose 6-phosphate. D-Mannose 6-phosphate <=> D-Fructose 6-phosphate (R00772, EC 5.3.1.8). Catalysed by mannose-1-phosphate guanylyltransferase / mannose-6-phosphate isomerase: Nstercoris_01842.
2) D-Mannose 6-phosphate <=> D-Mannose 1-phosphate (R01818, EC 5.4.2.8). Catalysed by phosphomannomutase / phosphoglucomutase: Nstercoris_00242.
3) D-Mannose 1-phosphate <=> GDP-mannose. GTP + D-Mannose 1-phosphate <=> Diphosphate + GDP-mannose (R00885, EC 2.7.7.13). Catalysed by mannose-1-phosphate guanylyltransferase / mannose-6-phosphate isomerase: Nstercoris_01842.

UDP-GlcA/GalA biosynthesis, UDP-Glc => UDP-GlcA => UDP-GalA (module M00999, complete in this genome)
1) UDP-glucose => UDP-glucuronate. UDP-glucose + H2O + 2 NAD+ <=> UDP-glucuronate + 2 NADH + 2 H+ (R00286, EC 1.1.1.22). Catalysed by UDPglucose 6-dehydrogenase: Nstercoris_00760.
2) UDP-glucuronate <=> UDP-D-galacturonate (R01385, EC 5.1.3.6). Catalysed by UDP-glucuronate 4-epimerase: Nstercoris_00759.

Further reactions
  UDP-glucose <=> UDP-alpha-D-galactose (R00291, EC 5.1.3.2). Catalysed by UDP-glucose 4-epimerase: Nstercoris_01205, Nstercoris_01860.
  UDP-N-acetyl-alpha-D-glucosamine <=> UDP-N-acetyl-D-mannosamine (R00420, EC 5.1.3.14). Catalysed by UDP-N-acetylglucosamine 2-epimerase (non-hydrolysing): Nstercoris_01843.
  N-Acetyl-D-glucosamine => N-Acetyl-alpha-D-glucosamine 1-phosphate. N-Acetyl-D-glucosamine + ATP <=> N-Acetyl-alpha-D-glucosamine 1-phosphate + ADP (R08968, EC 2.7.1.162, 2.7.1.-). Catalysed by N-acetylmuramate 1-kinase: Nstercoris_00989.
  Chitobiose => N-Acetyl-D-glucosamine. Chitobiose + H2O <=> 2 N-Acetyl-D-glucosamine (R00022, EC 3.2.1.52). Catalysed by beta-N-acetylhexosaminidase: Nstercoris_02204.
  alpha-D-Glucose 6-phosphate <=> beta-D-Fructose 6-phosphate (R02740, EC 5.3.1.9). Catalysed by glucose-6-phosphate isomerase: Nstercoris_01870.
  alpha-D-Glucose 6-phosphate <=> D-Fructose 6-phosphate (R13199, EC 5.3.1.9). Catalysed by glucose-6-phosphate isomerase: Nstercoris_01870.
  D-Glucose 1-phosphate <=> ADP-glucose. ATP + D-Glucose 1-phosphate <=> Diphosphate + ADP-glucose (R00948, EC 2.7.7.27). Catalysed by glucose-1-phosphate adenylyltransferase: Nstercoris_00338.
  D-Glucose 1-phosphate => dTDP-glucose. dTTP + D-Glucose 1-phosphate <=> Diphosphate + dTDP-glucose (R02328, EC 2.7.7.24). Catalysed by glucose-1-phosphate thymidylyltransferase: Nstercoris_01298.
  D-Mannose => D-Mannose 6-phosphate. Protein N(pi)-phospho-L-histidine + D-Mannose <=> Protein histidine + D-Mannose 6-phosphate (R02630, EC 2.7.1.191). Catalysed by mannose PTS system EIIA component: Nstercoris_02229.
  D-Fructose => D-Fructose 6-phosphate. ATP + D-Fructose <=> ADP + D-Fructose 6-phosphate (R00760, EC 2.7.1.4). Catalysed by fructokinase: Nstercoris_01930.

Modules complete in this genome
  UDP-Glc biosynthesis, Glc => UDP-Glc (M00549)
  UDP-GlcNAc biosynthesis, prokaryotes, Fru-6P => UDP-GlcNAc (M00909)
  UDP-MurNAc biosynthesis, Fru-6P => UDP-MurNAc (M00995)
  UDP-GlcA/GalA biosynthesis, UDP-Glc => UDP-GlcA => UDP-GalA (M00999)
  UDP-MurNAc biosynthesis, anhMurNAc => UDP-MurNAc (M00996)
  GDP-Man biosynthesis, Fru-6P => GDP-Man (M01000)
